# Cytoskeleton organisation > nuclear dynamics > nuclear shape determination

Organism: Fragaria vesca
Source: MapMan bin assignment (PLAZA 5.0)

Cytoskeleton organisation > nuclear dynamics > nuclear shape determination > lamin-like protein (CRWN) (3):
- FvH4_1g18512
- FvH4_4g28241
- FvH4_6g45461

Cytoskeleton organisation > nuclear dynamics > nuclear shape determination > CRWN-interacting protein (KAKU4) (1):
- FvH4_2g36900

Cytoskeleton organisation > nuclear dynamics > nuclear shape determination > regulatory factor (NEAP) (1):
FvH4_6g08410

Cytoskeleton organisation > nuclear dynamics > nuclear shape determination > regulatory factor (SUN3/4/5) (2):
FvH4_2g00480, FvH4_5g04871

Identifier: 20.4.3
Parent bin: Cytoskeleton organisation > nuclear dynamics
Child terms with annotated genes: Cytoskeleton organisation > nuclear dynamics > nuclear shape determination > lamin-like protein (CRWN) (3); Cytoskeleton organisation > nuclear dynamics > nuclear shape determination > CRWN-interacting protein (KAKU4) (1); Cytoskeleton organisation > nuclear dynamics > nuclear shape determination > regulatory factor (NEAP) (1); Cytoskeleton organisation > nuclear dynamics > nuclear shape determination > regulatory factor (SUN3/4/5) (2)
